Type VI secretion system in Pseudanabaena PCC 7367

Genome GCF_000317065.1 (Cyanobacteriota); 1 of 25 orthologous groups present.

- PAAR, Type VI secretion system tip component, contains N-terminal Pro-Ala-Ala-Arg (PAAR) domain (COG4104): PSE7367_RS21185 (WP_015165312.1, 100 aa)
Not found in this genome: TssA (COG3515), TssB (COG3516), TssC (COG3517), TssD (COG3157), TssE (COG3518), TssF (COG3519), TssG (COG3520), TssI (COG3501), TssJ (COG3521), TssK (COG3522), TssL (COG3455), TssM (COG3523), TssN (COG6047), TssO (COG6048), Fha1 (COG3456), TagF (COG3913), TagJ (COG4455), TagO (COG6040), Tai4 (COG6045), Tsi6 (COG6042), Tsi6 (COG6043), TsiV (COG6046), Tae4 (COG6044), VasL (COG6041)
